A KEGG organism pathway
Organism: Thalassospira xiamenensis (Prokaryotes > Bacteria > Alphaproteobacteria > Thalassospira)
The steps and any description are KEGG's general ones. This genome's genes are matched to them by orthology.

## Reactions
- Palmitoyl-CoA => Hexadecanoic acid. Palmitoyl-CoA + H2O <=> CoA + Hexadecanoic acid (R01274, EC 3.1.2.2, 3.1.2.-). Catalysed by acyl-CoA thioesterase I: TH3_18850; acyl-CoA thioesterase: TH3_07785.

Name of this pathway: Biosynthesis of unsaturated fatty acids - Thalassospira xiamenensis
KEGG pathway txi01040
Class: Metabolism > Lipid metabolism
